Organism: Euzebya pacifica DY32-46, genome GCF_003344865.1 (Actinomycetota); 1 of 7 orthologous groups of one pathway present.

- DotG, Type IVB secretion/DNA transfer system protein DotG/IcmE, contains pentapeptide repeats (COG1357): DVS28_RS07815 (WP_164710142.1, 206 aa), DVS28_RS27725 (WP_114594874.1, 266 aa)
Not found in this genome: DotC (COG6034), DotD (COG6035), DotE (COG6036), DotF (COG6037), DotH (COG6038), DotN (COG6039)

Pathway or system: Type IVB secretion/DNA transfer system.
